# L484_019276 targets (part 2 of 3)

Organism: Morus notabilis
Source: PlantRegMap
Method: promoter scan with the factor's binding motif, no further support

Genes with the motif in their promoter, continued:
L484_009510 L484_009513 L484_009520 L484_009523 L484_009524 L484_009526 L484_009527 L484_009528 L484_009530 L484_009537 L484_009541 L484_009543 L484_009544 L484_009548 L484_009549 L484_009554 L484_009556 L484_009561 L484_009564 L484_009569 L484_009584 L484_009591 L484_009593 L484_009595 L484_009596
L484_009597 L484_009604 L484_009606 L484_009612 L484_009617 L484_009631 L484_009633 L484_009634 L484_009638 L484_009639 L484_009640 L484_009641 L484_009644 L484_009647 L484_009668 L484_009669 L484_009671 L484_009672 L484_009679 L484_009680 L484_009689 L484_009694 L484_009695 L484_009699 L484_009703
L484_009704 L484_009709 L484_009711 L484_009712 L484_009717 L484_009729 L484_009736 L484_009743 L484_009744 L484_009745 L484_009748 L484_009753 L484_009755 L484_009758 L484_009762 L484_009772 L484_009786 L484_009789 L484_009801 L484_009804 L484_009805 L484_009815 L484_009818 L484_009819 L484_009840
L484_009844 L484_009845 L484_009847 L484_009848 L484_009853 L484_009862 L484_009863 L484_009867 L484_009871 L484_009873 L484_009876 L484_009877 L484_009878 L484_009880 L484_009883 L484_009885 L484_009887 L484_009893 L484_009900 L484_009902 L484_009906 L484_009907 L484_009912 L484_009918 L484_009924
L484_009926 L484_009927 L484_009928 L484_009941 L484_009942 L484_009943 L484_009945 L484_009953 L484_009954 L484_009957 L484_009958 L484_009965 L484_009971 L484_009986 L484_009992 L484_009995 L484_009997 L484_009998 L484_010001 L484_010006 L484_010011 L484_010016 L484_010021 L484_010030 L484_010034
L484_010039 L484_010040 L484_010045 L484_010046 L484_010049 L484_010054 L484_010055 L484_010066 L484_010081 L484_010085 L484_010087 L484_010104 L484_010115 L484_010118 L484_010124 L484_010125 L484_010131 L484_010134 L484_010153 L484_010154 L484_010155 L484_010161 L484_010168 L484_010171 L484_010182
L484_010183 L484_010200 L484_010214 L484_010215 L484_010219 L484_010222 L484_010227 L484_010230 L484_010231 L484_010234 L484_010237 L484_010238 L484_010239 L484_010240 L484_010243 L484_010245 L484_010252 L484_010262 L484_010272 L484_010279 L484_010282 L484_010283 L484_010291 L484_010293 L484_010301
L484_010303 L484_010304 L484_010321 L484_010341 L484_010344 L484_010347 L484_010349 L484_010357 L484_010385 L484_010386 L484_010387 L484_010395 L484_010399 L484_010403 L484_010404 L484_010405 L484_010412 L484_010415 L484_010420 L484_010429 L484_010438 L484_010440 L484_010452 L484_010454 L484_010458
L484_010460 L484_010463 L484_010468 L484_010470 L484_010476 L484_010479 L484_010480 L484_010493 L484_010502 L484_010506 L484_010508 L484_010514 L484_010519 L484_010523 L484_010526 L484_010529 L484_010530 L484_010533 L484_010539 L484_010540 L484_010548 L484_010549 L484_010550 L484_010558 L484_010562
L484_010563 L484_010567 L484_010570 L484_010571 L484_010572 L484_010579 L484_010582 L484_010584 L484_010585 L484_010601 L484_010617 L484_010621 L484_010628 L484_010629 L484_010634 L484_010643 L484_010646 L484_010649 L484_010659 L484_010671 L484_010673 L484_010674 L484_010675 L484_010676 L484_010678
L484_010680 L484_010682 L484_010685 L484_010689 L484_010697 L484_010703 L484_010711 L484_010719 L484_010724 L484_010730 L484_010732 L484_010738 L484_010740 L484_010741 L484_010743 L484_010745 L484_010749 L484_010751 L484_010762 L484_010769 L484_010771 L484_010772 L484_010773 L484_010776 L484_010782
L484_010784 L484_010788 L484_010795 L484_010796 L484_010800 L484_010802 L484_010803 L484_010804 L484_010805 L484_010808 L484_010810 L484_010816 L484_010817 L484_010819 L484_010823 L484_010825 L484_010826 L484_010828 L484_010831 L484_010832 L484_010833 L484_010837 L484_010838 L484_010841 L484_010843
L484_010844 L484_010845 L484_010856 L484_010861 L484_010862 L484_010863 L484_010867 L484_010871 L484_010872 L484_010877 L484_010879 L484_010885 L484_010887 L484_010889 L484_010893 L484_010900 L484_010902 L484_010904 L484_010909 L484_010910 L484_010917 L484_010923 L484_010926 L484_010928 L484_010930
L484_010931 L484_010932 L484_010935 L484_010943 L484_010945 L484_010946 L484_010947 L484_010951 L484_010957 L484_010959 L484_010964 L484_010968 L484_010971 L484_010974 L484_010979 L484_010980 L484_010981 L484_010986 L484_010991 L484_010996 L484_010997 L484_011000 L484_011008 L484_011010 L484_011012
L484_011013 L484_011017 L484_011021 L484_011025 L484_011029 L484_011033 L484_011039 L484_011040 L484_011041 L484_011044 L484_011046 L484_011048 L484_011060 L484_011061 L484_011067 L484_011071 L484_011072 L484_011075 L484_011080 L484_011087 L484_011092 L484_011093 L484_011094 L484_011103 L484_011104
L484_011105 L484_011111 L484_011113 L484_011120 L484_011125 L484_011130 L484_011132 L484_011133 L484_011136 L484_011140 L484_011147 L484_011148 L484_011150 L484_011151 L484_011157 L484_011158 L484_011164 L484_011170 L484_011181 L484_011191 L484_011196 L484_011198 L484_011199 L484_011202 L484_011208
L484_011214 L484_011217 L484_011219 L484_011221 L484_011225 L484_011230 L484_011231 L484_011246 L484_011249 L484_011252 L484_011269 L484_011272 L484_011276 L484_011281 L484_011282 L484_011284 L484_011286 L484_011297 L484_011299 L484_011302 L484_011306 L484_011307 L484_011308 L484_011309 L484_011310
L484_011318 L484_011322 L484_011324 L484_011325 L484_011328 L484_011330 L484_011332 L484_011341 L484_011342 L484_011343 L484_011344 L484_011347 L484_011352 L484_011368 L484_011370 L484_011373 L484_011381 L484_011390 L484_011405 L484_011417 L484_011421 L484_011423 L484_011430 L484_011435 L484_011445
L484_011446 L484_011451 L484_011452 L484_011453 L484_011459 L484_011460 L484_011465 L484_011467 L484_011469 L484_011471 L484_011472 L484_011474 L484_011478 L484_011479 L484_011480 L484_011482 L484_011487 L484_011495 L484_011504 L484_011505 L484_011518 L484_011527 L484_011533 L484_011534 L484_011538
L484_011541 L484_011551 L484_011559 L484_011565 L484_011566 L484_011567 L484_011568 L484_011578 L484_011585 L484_011587 L484_011590 L484_011591 L484_011592 L484_011595 L484_011596 L484_011597 L484_011605 L484_011606 L484_011612 L484_011615 L484_011616 L484_011623 L484_011633 L484_011635 L484_011638
L484_011650 L484_011651 L484_011652 L484_011658 L484_011659 L484_011661 L484_011663 L484_011668 L484_011677 L484_011687 L484_011693 L484_011700 L484_011704 L484_011706 L484_011707 L484_011709 L484_011710 L484_011715 L484_011722 L484_011723 L484_011726 L484_011729 L484_011732 L484_011734 L484_011735
L484_011737 L484_011745 L484_011751 L484_011753 L484_011756 L484_011758 L484_011767 L484_011771 L484_011772 L484_011773 L484_011774 L484_011777 L484_011778 L484_011781 L484_011784 L484_011785 L484_011786 L484_011787 L484_011788 L484_011793 L484_011796 L484_011797 L484_011799 L484_011802 L484_011809
L484_011810 L484_011811 L484_011812 L484_011814 L484_011815 L484_011818 L484_011821 L484_011825 L484_011827 L484_011831 L484_011839 L484_011840 L484_011844 L484_011845 L484_011847 L484_011848 L484_011853 L484_011859 L484_011863 L484_011866 L484_011869 L484_011874 L484_011875 L484_011878 L484_011883
L484_011884 L484_011896 L484_011905 L484_011907 L484_011911 L484_011918 L484_011919 L484_011924 L484_011927 L484_011928 L484_011929 L484_011933 L484_011941 L484_011945 L484_011948 L484_011952 L484_011953 L484_011956 L484_011972 L484_011975 L484_011981 L484_011989 L484_011991 L484_011995 L484_011997
L484_011999 L484_012007 L484_012011 L484_012022 L484_012026 L484_012030 L484_012031 L484_012038 L484_012040 L484_012043 L484_012045 L484_012047 L484_012051 L484_012054 L484_012058 L484_012067 L484_012075 L484_012077 L484_012081 L484_012082 L484_012090 L484_012091 L484_012097 L484_012098 L484_012099
L484_012103 L484_012119 L484_012122 L484_012134 L484_012136 L484_012138 L484_012139 L484_012140 L484_012148 L484_012150 L484_012151 L484_012153 L484_012156 L484_012163 L484_012165 L484_012172 L484_012178 L484_012181 L484_012183 L484_012191 L484_012194 L484_012195 L484_012201 L484_012202 L484_012204
L484_012210 L484_012211 L484_012214 L484_012215 L484_012218 L484_012226 L484_012228 L484_012239 L484_012270 L484_012274 L484_012277 L484_012278 L484_012280 L484_012281 L484_012282 L484_012283 L484_012284 L484_012288 L484_012296 L484_012305 L484_012306 L484_012308 L484_012309 L484_012310 L484_012312
L484_012313 L484_012318 L484_012321 L484_012329 L484_012337 L484_012348 L484_012349 L484_012351 L484_012353 L484_012355 L484_012367 L484_012368 L484_012376 L484_012382 L484_012387 L484_012389 L484_012390 L484_012393 L484_012395 L484_012399 L484_012403 L484_012408 L484_012409 L484_012411 L484_012422
L484_012423 L484_012428 L484_012430 L484_012431 L484_012436 L484_012443 L484_012452 L484_012455 L484_012459 L484_012460 L484_012461 L484_012464 L484_012470 L484_012474 L484_012475 L484_012476 L484_012478 L484_012480 L484_012490 L484_012501 L484_012502 L484_012504 L484_012508 L484_012511 L484_012524
L484_012525 L484_012530 L484_012537 L484_012542 L484_012543 L484_012549 L484_012550 L484_012552 L484_012553 L484_012554 L484_012556 L484_012568 L484_012592 L484_012593 L484_012596 L484_012598 L484_012600 L484_012603 L484_012604 L484_012605 L484_012613 L484_012623 L484_012626 L484_012628 L484_012643
L484_012644 L484_012645 L484_012650 L484_012656 L484_012659 L484_012662 L484_012674 L484_012676 L484_012684 L484_012703 L484_012718 L484_012719 L484_012724 L484_012727 L484_012731 L484_012734 L484_012737 L484_012739 L484_012741 L484_012747 L484_012754 L484_012760 L484_012761 L484_012762 L484_012767
L484_012780 L484_012781 L484_012783 L484_012792 L484_012794 L484_012802 L484_012817 L484_012821 L484_012822 L484_012828 L484_012829 L484_012835 L484_012836 L484_012839 L484_012844 L484_012850 L484_012861 L484_012862 L484_012863 L484_012867 L484_012868 L484_012869 L484_012871 L484_012876 L484_012882
L484_012890 L484_012892 L484_012897 L484_012898 L484_012910 L484_012918 L484_012920 L484_012923 L484_012926 L484_012933 L484_012936 L484_012939 L484_012940 L484_012942 L484_012943 L484_012944 L484_012950 L484_012959 L484_012965 L484_012967 L484_012968 L484_012973 L484_012986 L484_012987 L484_012990
L484_013003 L484_013004 L484_013006 L484_013008 L484_013010 L484_013013 L484_013022 L484_013041 L484_013046 L484_013047 L484_013054 L484_013069 L484_013070 L484_013076 L484_013077 L484_013079 L484_013081 L484_013087 L484_013092 L484_013094 L484_013099 L484_013103 L484_013111 L484_013118 L484_013128
L484_013129 L484_013133 L484_013134 L484_013137 L484_013139 L484_013147 L484_013148 L484_013150 L484_013154 L484_013160 L484_013163 L484_013165 L484_013170 L484_013176 L484_013184 L484_013187 L484_013192 L484_013193 L484_013194 L484_013200 L484_013204 L484_013205 L484_013211 L484_013214 L484_013216
L484_013218 L484_013219 L484_013223 L484_013232 L484_013235 L484_013236 L484_013237 L484_013246 L484_013248 L484_013253 L484_013258 L484_013260 L484_013265 L484_013272 L484_013273 L484_013295 L484_013299 L484_013301 L484_013313 L484_013321 L484_013330 L484_013332 L484_013336 L484_013338 L484_013344
L484_013349 L484_013352 L484_013358 L484_013374 L484_013375 L484_013376 L484_013377 L484_013382 L484_013386 L484_013387 L484_013390 L484_013392 L484_013393 L484_013409 L484_013412 L484_013414 L484_013416 L484_013421 L484_013426 L484_013428 L484_013431 L484_013433 L484_013435 L484_013437 L484_013438
L484_013441 L484_013445 L484_013450 L484_013462 L484_013467 L484_013470 L484_013477 L484_013488 L484_013489 L484_013492 L484_013501 L484_013502 L484_013506 L484_013507 L484_013508 L484_013511 L484_013515 L484_013527 L484_013532 L484_013533 L484_013540 L484_013546 L484_013548 L484_013551 L484_013552
L484_013572 L484_013574 L484_013578 L484_013580 L484_013584 L484_013588 L484_013590 L484_013592 L484_013593 L484_013600 L484_013601 L484_013622 L484_013626 L484_013627 L484_013635 L484_013636 L484_013639 L484_013646 L484_013650 L484_013653 L484_013654 L484_013656 L484_013659 L484_013661 L484_013664
L484_013665 L484_013670 L484_013674 L484_013676 L484_013679 L484_013683 L484_013684 L484_013685 L484_013686 L484_013699 L484_013703 L484_013715 L484_013717 L484_013718 L484_013719 L484_013721 L484_013723 L484_013725 L484_013727 L484_013729 L484_013733 L484_013738 L484_013743 L484_013744 L484_013747
L484_013757 L484_013767 L484_013779 L484_013784 L484_013791 L484_013795 L484_013802 L484_013808 L484_013809 L484_013810 L484_013811 L484_013812 L484_013813 L484_013818 L484_013821 L484_013823 L484_013826 L484_013829 L484_013831 L484_013840 L484_013844 L484_013846 L484_013855 L484_013863 L484_013868
L484_013874 L484_013876 L484_013882 L484_013886 L484_013888 L484_013889 L484_013895 L484_013896 L484_013900 L484_013902 L484_013904 L484_013905 L484_013914 L484_013918 L484_013919 L484_013922 L484_013924 L484_013926 L484_013935 L484_013936 L484_013942 L484_013944 L484_013948 L484_013953 L484_013956
L484_013963 L484_013974 L484_013980 L484_013984 L484_013987 L484_013991 L484_014001 L484_014003 L484_014015 L484_014019 L484_014020 L484_014024 L484_014025 L484_014029 L484_014032 L484_014042 L484_014044 L484_014045 L484_014050 L484_014057 L484_014058 L484_014066 L484_014075 L484_014084 L484_014087
L484_014091 L484_014107 L484_014108 L484_014109 L484_014116 L484_014119 L484_014122 L484_014124 L484_014135 L484_014138 L484_014141 L484_014150 L484_014154 L484_014156 L484_014157 L484_014158 L484_014159 L484_014163 L484_014164 L484_014168 L484_014169 L484_014172 L484_014181 L484_014185 L484_014191
L484_014200 L484_014203 L484_014206 L484_014212 L484_014214 L484_014222 L484_014223 L484_014224 L484_014228 L484_014229 L484_014230 L484_014234 L484_014244 L484_014248 L484_014270 L484_014272 L484_014281 L484_014285 L484_014286 L484_014290 L484_014296 L484_014309 L484_014311 L484_014313 L484_014319
L484_014326 L484_014329 L484_014330 L484_014334 L484_014338 L484_014340 L484_014345 L484_014346 L484_014347 L484_014350 L484_014355 L484_014357 L484_014359 L484_014360 L484_014367 L484_014376 L484_014380 L484_014381 L484_014386 L484_014390 L484_014393 L484_014396 L484_014397 L484_014404 L484_014413
L484_014414 L484_014420 L484_014422 L484_014423 L484_014426 L484_014431 L484_014432 L484_014441 L484_014451 L484_014455 L484_014456 L484_014461 L484_014474 L484_014476 L484_014477 L484_014486 L484_014491 L484_014497 L484_014505 L484_014514 L484_014519 L484_014524 L484_014531 L484_014532 L484_014535
L484_014536 L484_014540 L484_014544 L484_014547 L484_014548 L484_014552 L484_014554 L484_014558 L484_014564 L484_014575 L484_014576 L484_014585 L484_014588 L484_014589 L484_014590 L484_014592 L484_014597 L484_014599 L484_014601 L484_014606 L484_014608 L484_014611 L484_014612 L484_014614 L484_014618
L484_014620 L484_014627 L484_014630 L484_014631 L484_014633 L484_014638 L484_014639 L484_014644 L484_014649 L484_014650 L484_014653 L484_014654 L484_014656 L484_014667 L484_014669 L484_014671 L484_014685 L484_014689 L484_014700 L484_014709 L484_014723 L484_014730 L484_014733 L484_014748 L484_014751
L484_014756 L484_014761 L484_014767 L484_014769 L484_014770 L484_014771 L484_014776 L484_014780 L484_014789 L484_014795 L484_014799 L484_014800 L484_014802 L484_014804 L484_014806 L484_014807 L484_014810 L484_014811 L484_014813 L484_014816 L484_014817 L484_014819 L484_014824 L484_014829 L484_014845
L484_014848 L484_014853 L484_014855 L484_014859 L484_014867 L484_014871 L484_014872 L484_014875 L484_014877 L484_014878 L484_014881 L484_014886 L484_014888 L484_014889 L484_014895 L484_014897 L484_014899 L484_014903 L484_014908 L484_014910 L484_014914 L484_014917 L484_014919 L484_014925 L484_014939
L484_014940 L484_014941 L484_014947 L484_014956 L484_014959 L484_014962 L484_014968 L484_014970 L484_014973 L484_014974 L484_014976 L484_014978 L484_014979 L484_014988 L484_014992 L484_014993 L484_014999 L484_015004 L484_015014 L484_015022 L484_015024 L484_015025 L484_015040 L484_015049 L484_015050
L484_015051 L484_015052 L484_015057 L484_015060 L484_015062 L484_015063 L484_015064 L484_015072 L484_015076 L484_015086 L484_015090 L484_015091 L484_015095 L484_015097 L484_015110 L484_015111 L484_015117 L484_015120 L484_015125 L484_015128 L484_015132 L484_015136 L484_015140 L484_015146 L484_015158
L484_015162 L484_015163 L484_015164 L484_015165 L484_015167 L484_015184 L484_015191 L484_015192 L484_015193 L484_015197 L484_015214 L484_015220 L484_015221 L484_015223 L484_015225 L484_015226 L484_015228 L484_015233 L484_015234 L484_015239 L484_015242 L484_015243 L484_015245 L484_015249 L484_015251
L484_015252 L484_015262 L484_015263 L484_015271 L484_015273 L484_015279 L484_015282 L484_015286 L484_015287 L484_015302 L484_015306 L484_015314 L484_015321 L484_015323 L484_015327 L484_015329 L484_015330 L484_015333 L484_015335 L484_015342 L484_015343 L484_015345 L484_015362 L484_015365 L484_015368
L484_015371 L484_015373 L484_015378 L484_015380 L484_015383 L484_015393 L484_015394 L484_015398 L484_015409 L484_015411 L484_015418 L484_015422 L484_015423 L484_015428 L484_015429 L484_015431 L484_015432 L484_015433 L484_015440 L484_015453 L484_015456 L484_015460 L484_015462 L484_015465 L484_015466
L484_015470 L484_015471 L484_015473 L484_015475 L484_015479 L484_015480 L484_015483 L484_015491 L484_015500 L484_015501 L484_015508 L484_015518 L484_015519 L484_015526 L484_015534 L484_015535 L484_015538 L484_015550 L484_015554 L484_015559 L484_015563 L484_015571 L484_015573 L484_015582 L484_015586
L484_015591 L484_015596 L484_015606 L484_015607 L484_015609 L484_015611 L484_015613 L484_015620 L484_015621 L484_015624 L484_015625 L484_015631 L484_015632 L484_015633 L484_015639 L484_015642 L484_015643 L484_015644 L484_015648 L484_015650 L484_015654 L484_015655 L484_015656 L484_015662 L484_015665
L484_015671 L484_015673 L484_015676 L484_015687 L484_015693 L484_015698 L484_015704 L484_015711 L484_015715 L484_015718 L484_015723 L484_015724 L484_015730 L484_015735 L484_015737 L484_015739 L484_015749 L484_015751 L484_015759 L484_015760 L484_015761 L484_015763 L484_015775 L484_015780 L484_015785
L484_015788 L484_015805 L484_015820 L484_015821 L484_015823 L484_015827 L484_015832 L484_015841 L484_015842 L484_015852 L484_015859 L484_015860 L484_015865 L484_015874 L484_015879 L484_015881 L484_015892 L484_015899 L484_015906 L484_015907 L484_015911 L484_015913 L484_015918 L484_015920 L484_015932
L484_015933 L484_015944 L484_015945 L484_015949 L484_015950 L484_015953 L484_015960 L484_015963 L484_015978 L484_015988 L484_015991 L484_015992 L484_015995 L484_016001 L484_016013 L484_016014 L484_016017 L484_016022 L484_016026 L484_016027 L484_016030 L484_016042 L484_016043 L484_016046 L484_016050
L484_016053 L484_016056 L484_016057 L484_016058 L484_016060 L484_016065 L484_016068 L484_016072 L484_016086 L484_016087 L484_016092 L484_016094 L484_016096 L484_016098 L484_016099 L484_016102 L484_016119 L484_016126 L484_016131 L484_016140 L484_016141 L484_016151 L484_016160 L484_016164 L484_016165
L484_016166 L484_016168 L484_016171 L484_016180 L484_016187 L484_016189 L484_016193 L484_016196 L484_016210 L484_016213 L484_016214 L484_016218 L484_016219 L484_016224 L484_016228 L484_016230 L484_016231 L484_016235 L484_016252 L484_016254 L484_016269 L484_016271 L484_016285 L484_016286 L484_016291
L484_016292 L484_016293 L484_016302 L484_016306 L484_016309 L484_016312 L484_016313 L484_016315 L484_016319 L484_016325 L484_016331 L484_016335 L484_016343 L484_016348 L484_016352 L484_016354 L484_016355 L484_016356 L484_016357 L484_016376 L484_016385 L484_016391 L484_016396 L484_016397 L484_016398
L484_016399 L484_016401 L484_016405 L484_016407 L484_016408 L484_016409 L484_016411 L484_016416 L484_016417 L484_016422 L484_016423 L484_016430 L484_016431 L484_016432 L484_016433 L484_016441 L484_016443 L484_016448 L484_016450 L484_016452 L484_016454 L484_016455 L484_016460 L484_016462 L484_016467
L484_016474 L484_016475 L484_016477 L484_016479 L484_016497 L484_016511 L484_016520 L484_016524 L484_016525 L484_016528 L484_016529 L484_016540 L484_016559 L484_016563 L484_016580 L484_016586 L484_016593 L484_016606 L484_016615 L484_016620 L484_016623 L484_016632 L484_016634 L484_016635 L484_016645
L484_016646 L484_016647 L484_016653 L484_016666 L484_016667 L484_016668 L484_016671 L484_016689 L484_016690 L484_016691 L484_016693 L484_016701 L484_016702 L484_016704 L484_016710 L484_016712 L484_016715 L484_016720 L484_016721 L484_016724 L484_016733 L484_016736 L484_016737 L484_016739 L484_016748
L484_016750 L484_016752 L484_016753 L484_016755 L484_016762 L484_016764 L484_016775 L484_016776 L484_016779 L484_016783 L484_016785 L484_016790 L484_016795 L484_016797 L484_016799 L484_016801 L484_016805 L484_016807 L484_016811 L484_016815 L484_016816 L484_016818 L484_016820 L484_016825 L484_016826
L484_016833 L484_016834 L484_016836 L484_016842 L484_016855 L484_016856 L484_016861 L484_016868 L484_016876 L484_016881 L484_016882 L484_016891 L484_016906 L484_016907 L484_016911 L484_016916 L484_016931 L484_016932 L484_016936 L484_016942 L484_016948 L484_016955 L484_016958 L484_016959 L484_016961
L484_016973 L484_016981 L484_016988 L484_016990 L484_016995 L484_016996 L484_017002 L484_017003 L484_017005 L484_017009 L484_017010 L484_017012 L484_017016 L484_017025 L484_017042 L484_017048 L484_017052 L484_017053 L484_017057 L484_017059 L484_017060 L484_017061 L484_017067 L484_017068 L484_017071
L484_017075 L484_017079 L484_017081 L484_017087 L484_017088 L484_017093 L484_017095 L484_017096 L484_017101 L484_017116 L484_017117 L484_017118 L484_017125 L484_017128 L484_017131 L484_017135 L484_017146 L484_017156 L484_017157 L484_017158 L484_017175 L484_017177 L484_017189 L484_017199 L484_017201
L484_017203 L484_017204 L484_017219 L484_017226 L484_017228 L484_017234 L484_017244 L484_017257 L484_017261 L484_017265 L484_017266 L484_017267 L484_017268 L484_017279 L484_017282 L484_017283 L484_017291 L484_017292 L484_017294 L484_017299 L484_017301 L484_017316 L484_017317 L484_017320 L484_017326
L484_017327 L484_017334 L484_017338 L484_017340 L484_017342 L484_017347 L484_017351 L484_017352 L484_017355 L484_017357 L484_017361 L484_017362 L484_017363 L484_017364 L484_017371 L484_017376 L484_017379 L484_017380 L484_017382 L484_017383 L484_017384 L484_017395 L484_017397 L484_017403 L484_017406
L484_017409 L484_017410 L484_017411 L484_017413 L484_017415 L484_017422 L484_017423 L484_017424 L484_017445 L484_017448 L484_017456 L484_017457 L484_017460 L484_017462 L484_017469 L484_017470 L484_017472 L484_017480 L484_017483 L484_017485 L484_017490 L484_017492 L484_017498 L484_017500 L484_017502
L484_017505 L484_017507 L484_017516 L484_017518 L484_017533 L484_017536 L484_017539 L484_017540 L484_017545 L484_017547 L484_017552 L484_017563 L484_017566 L484_017567 L484_017577 L484_017588 L484_017591 L484_017597 L484_017601 L484_017603 L484_017604 L484_017605 L484_017607 L484_017613 L484_017620
L484_017621 L484_017624 L484_017625 L484_017628 L484_017635 L484_017639 L484_017640 L484_017641 L484_017644 L484_017646 L484_017647 L484_017655 L484_017659 L484_017665 L484_017668 L484_017672 L484_017675 L484_017679 L484_017682 L484_017683 L484_017686 L484_017687 L484_017689 L484_017690 L484_017697
L484_017700 L484_017705 L484_017706 L484_017718 L484_017719 L484_017720 L484_017725 L484_017729 L484_017734 L484_017740 L484_017749 L484_017751 L484_017755 L484_017760 L484_017780 L484_017781 L484_017785 L484_017800 L484_017801 L484_017802 L484_017820 L484_017821 L484_017827 L484_017833 L484_017835
L484_017843 L484_017844 L484_017847 L484_017849 L484_017860 L484_017870 L484_017881 L484_017882 L484_017885 L484_017887 L484_017888 L484_017889 L484_017890 L484_017896 L484_017898 L484_017904 L484_017907 L484_017908 L484_017911 L484_017913 L484_017915 L484_017919 L484_017923 L484_017927 L484_017934
L484_017939 L484_017943 L484_017947 L484_017948 L484_017952 L484_017953 L484_017966 L484_017969 L484_017971 L484_017974 L484_017975 L484_017979 L484_017986 L484_017993 L484_017994 L484_017998 L484_018000 L484_018002 L484_018009 L484_018012 L484_018019 L484_018028 L484_018029 L484_018039 L484_018040
L484_018043 L484_018049 L484_018050 L484_018052 L484_018053 L484_018057 L484_018063 L484_018064 L484_018068 L484_018072 L484_018075 L484_018090 L484_018095 L484_018097 L484_018099 L484_018103 L484_018106 L484_018107 L484_018108 L484_018122 L484_018129 L484_018130 L484_018134 L484_018151 L484_018152
L484_018156 L484_018157 L484_018160 L484_018163 L484_018168 L484_018170 L484_018173 L484_018175 L484_018183 L484_018188 L484_018191 L484_018194 L484_018196 L484_018210 L484_018215 L484_018216 L484_018219 L484_018220 L484_018234 L484_018237 L484_018239 L484_018243 L484_018245 L484_018246 L484_018260
L484_018266 L484_018269 L484_018276 L484_018277 L484_018279 L484_018282 L484_018283 L484_018284 L484_018287 L484_018295 L484_018296 L484_018298 L484_018304 L484_018309 L484_018312 L484_018313 L484_018328 L484_018334 L484_018338 L484_018343 L484_018344 L484_018345 L484_018362 L484_018363 L484_018369
L484_018371 L484_018372 L484_018374 L484_018385 L484_018388 L484_018390 L484_018398 L484_018404 L484_018410 L484_018415 L484_018416 L484_018418 L484_018424 L484_018425 L484_018429 L484_018430 L484_018438 L484_018439 L484_018445 L484_018446 L484_018449 L484_018451 L484_018463 L484_018468 L484_018471
L484_018473 L484_018484 L484_018486 L484_018487 L484_018488 L484_018489 L484_018490 L484_018491 L484_018492 L484_018494 L484_018495 L484_018504 L484_018505 L484_018507 L484_018512 L484_018516 L484_018521 L484_018522 L484_018525 L484_018529 L484_018534 L484_018537 L484_018538 L484_018539 L484_018546
L484_018547 L484_018548 L484_018549 L484_018557 L484_018560 L484_018564 L484_018565 L484_018581 L484_018582 L484_018588 L484_018589 L484_018594 L484_018596 L484_018598 L484_018599 L484_018605 L484_018609 L484_018619 L484_018621 L484_018627 L484_018634 L484_018637 L484_018638 L484_018639 L484_018655
L484_018656 L484_018658 L484_018661 L484_018663 L484_018667 L484_018672 L484_018683 L484_018684 L484_018685 L484_018687 L484_018696 L484_018702 L484_018706 L484_018723 L484_018733 L484_018735 L484_018740 L484_018747 L484_018752 L484_018771 L484_018772 L484_018775 L484_018780 L484_018781 L484_018791
L484_018794 L484_018796 L484_018798 L484_018808 L484_018810 L484_018812 L484_018813 L484_018817 L484_018821 L484_018822 L484_018850 L484_018854 L484_018856 L484_018874 L484_018885 L484_018892 L484_018899 L484_018900 L484_018907 L484_018908 L484_018909 L484_018918 L484_018921 L484_018925 L484_018933
